AMP biosynthesis via salvage pathway in Oceanomicrobium pacificus

Class: Purine metabolism. Proteins placed by automatic annotation (unreviewed entries).

Sub-pathway: AMP from ADP
Step 1 of 1: adenylate kinase (EC 2.7.4.3). Genes: adk (GSH16_13200, A0A6B0TYQ8)
  AMP + ATP = 2 ADP [RHEA:12973]

Sub-pathway: AMP from adenine
Step 1 of 1: adenine phosphoribosyltransferase (EC 2.4.2.7). Genes: apt (GSH16_15520, A0A6B0TVZ4)
  AMP + diphosphate = 5-phospho-alpha-D-ribose 1-diphosphate + adenine [RHEA:16609]
